EMBL GEMs Oceanobacillus damuensis PT 20: Murein Recycling
Organism: Oceanobacillus damuensis PT 20
21 reactions and 11 genes.
The model file names no subsystems; reactions are grouped by the subsystem or pathway that their identifiers have in BiGG, VMH, KEGG or MetaCyc, so a group may be only a fragment of its pathway.

1. D-alanine-D-alanine dipeptidase (ALAALAD), EC 3.4.13.22
   D-Alanyl-D-alanine + H2O => 2 D-Alanine  (cytosol)
   Genes: WP_067725887.1

2. Murein D,D-endopeptidase (murein5px4p) (periplasm) (MDDEP3pp)
   H2O + Two disacharide linked murein units, pentapeptide crosslinked tetrapeptide (A2pm->D-ala) (middle of chain) => Two linked disacharide pentapeptide and tetrapeptide murein units (uncrosslinked, middle of chain)  (periplasm)
   Genes: WP_084268770.1

3. Murein D,D-endopeptidase (murein4px4px4p) (periplasm) (MDDEP4pp)
   H2O + Three disacharide linked murein units (tetrapeptide crosslinked tetrapeptide (A2pm->D-ala) & tetrapeptide corsslinked tetrapeptide (A2pm->D-ala)) (middle of chain) => Three disacharide linked murein units (tetrapeptide crosslinked tetrapeptide (A2pm->D-ala), one uncrosslinked tetrapaptide) (middle of chain)  (periplasm)
   Genes: WP_084268770.1

4. Murein lytic transglycosylase (murein4px4p4p) (periplasm) (MLTGY4pp)
   Three disacharide linked murein units (tetrapeptide crosslinked tetrapeptide (A2pm->D-ala), one uncrosslinked tetrapaptide) (middle of chain) => N-Acetyl-D-glucosamine(anhydrous)N-Acetylmuramyl-tetrapeptide + Two disacharide linked murein units, tetrapeptide corsslinked tetrapeptide (A2pm->D-ala) (middle of chain)  (periplasm)
   Genes: WP_067727934.1 or WP_067730632.1

5. N-Acetyl-D-glucosamine(anhydrous)N-Acetylmuramyl-tetrapeptide L,D-carboxypeptidase (periplasmic) (AGM4PCPpp)
   N-Acetyl-D-glucosamine(anhydrous)N-Acetylmuramyl-tetrapeptide + H2O => D-Alanine + N-Acetyl-D-glucosamine(anhydrous)N-Acetylmuramyl-tripeptide  (periplasm)

6. N-Acetyl-D-glucosamine(anhydrous)N-Acetylmuramyl-tripeptide amidase (periplasm) (AGM3PApp)
   N-Acetyl-D-glucosamine(anhydrous)N-Acetylmuramyl-tripeptide + H2O => L-alanine-D-glutamate-meso-2,6-diaminoheptanedioate + N-Acetyl-D-glucosamine(anhydrous)N-Acetylmuramic acid  (periplasm)

7. GlcNAc-anhMurNAc tetrapeptide transport in via proton symport (periplasm) (AGM4Pt2pp)
   N-Acetyl-D-glucosamine(anhydrous)N-Acetylmuramyl-tetrapeptide [periplasm] + H+ [periplasm] => N-Acetyl-D-glucosamine(anhydrous)N-Acetylmuramyl-tetrapeptide [cytosol] + H+ [cytosol]

8. N-Acetyl-D-glucosamine(anhydrous)N-Acetylmuramyl-tetrapeptide beta -1,4-N-acetylglucosaminidase (AGM4PH)
   N-Acetyl-D-glucosamine(anhydrous)N-Acetylmuramyl-tetrapeptide + H2O => N-Acetyl-D-glucosamine + 1,6-anhydrous-N-Acetylmuramyl-tetrapeptide  (cytosol)

9. N-acetylglucosamine kinase (ACGAMK), EC 2.7.1.59
   N-Acetyl-D-glucosamine + ATP => N-Acetyl-D-glucosamine 6-phosphate + ADP + H+  (cytosol)

10. Anhydrous-N-Acetylmuramyl-tetrapeptide L,D-carboxypeptidase (AM4PCP)
   1,6-anhydrous-N-Acetylmuramyl-tetrapeptide + H2O => D-Alanine + 1,6-anhydrous-N-Acetylmuramyl-tripeptide  (cytosol)
   Genes: WP_067728660.1

11. Anhydrous-N-Acetylmuramyl-tripeptide amidase (AM3PA)
   1,6-anhydrous-N-Acetylmuramyl-tripeptide + H2O => L-alanine-D-glutamate-meso-2,6-diaminoheptanedioate + 1,6-anhydrous-N-Acetylmuramate  (cytosol)
   Genes: WP_067725319.1

12. L-alanyl-gamma-D-glutamyl-meso-diaminopimelate hydrolase (LADGMDH)
   L-alanine-D-glutamate-meso-2,6-diaminoheptanedioate + H2O => Meso-2,6-Diaminoheptanedioate + L-alanine-D-glutamate  (cytosol)

13. L-alanyl-gamma-glutamate epimerase (ALAGLUE), EC 5.1.1.20
   L-alanine-D-glutamate <=> L-alanine-L-glutamate  (cytosol)

14. L-alanyl-gamma-L-glutamate peptidase (LALGP), EC 3.4.13.18
   L-alanine-L-glutamate + H2O => L-Alanine + L-Glutamate  (cytosol)
   Genes: WP_084268782.1

15. UDP-N-acetylmuramate:L-alanyl-gamma-D-glutamyl-meso-diaminopimelate ligase (UM3PL)
   L-alanine-D-glutamate-meso-2,6-diaminoheptanedioate + ATP + UDP-N-acetylmuramate => ADP + H+ + Phosphate + UDP-N-acetylmuramoyl-L-alanyl-D-gamma-glutamyl-meso-2,6-diaminopimelate  (cytosol)

16. 1,6-anhydrous-N-Acetylmuramate kinase (ANHMK)
   1,6-anhydrous-N-Acetylmuramate + ATP + H2O => N-acetylmuramate 6-phosphate + ADP + H+  (cytosol)

17. Murein D,D-endopeptidase (murein4px4p) (periplasm) (MDDEP1pp)
   H2O + Two disacharide linked murein units, tetrapeptide corsslinked tetrapeptide (A2pm->D-ala) (middle of chain) => Two linked disacharide tetrapeptide murein units (uncrosslinked, middle of chain)  (periplasm)
   Genes: WP_084268770.1

18. Murein lytic transglycosylase (murein4p4p) (periplasm) (MLTGY1pp)
   Two linked disacharide tetrapeptide murein units (uncrosslinked, middle of chain) => 2 N-Acetyl-D-glucosamine(anhydrous)N-Acetylmuramyl-tetrapeptide  (periplasm)
   Genes: WP_067727934.1 or WP_067730632.1

19. Murein L,D-endopeptidase (murein5px3p) (periplasm) (MLDEP2pp)
   H2O + Two disacharide linked murein units, pentapeptide corsslinked tripeptide (A2pm->A2pm) (middle of chain) => Two linked disacharide pentapeptide and tripeptide murein units (uncrosslinked, middle of chain)  (periplasm)
   Genes: WP_067727106.1 or WP_067727795.1 or WP_067730029.1 or WP_084268844.1

20. Murein lytic transglycosylase (murein4p3p) (periplasm) (MLTGY2pp)
   Two linked disacharide tetrapeptide and tripeptide murein units (uncrosslinked, middle of chain) => N-Acetyl-D-glucosamine(anhydrous)N-Acetylmuramyl-tripeptide + N-Acetyl-D-glucosamine(anhydrous)N-Acetylmuramyl-tetrapeptide  (periplasm)
   Genes: WP_067727934.1 or WP_067730632.1

21. Murein lytic transglycosylase (murein3p3p) (periplasm) (MLTGY3pp)
   Two linked disacharide tripeptide murein units (uncrosslinked, middle of chain) => 2 N-Acetyl-D-glucosamine(anhydrous)N-Acetylmuramyl-tripeptide  (periplasm)
   Genes: WP_067727934.1 or WP_067730632.1

Genes: WP_067725887.1, WP_067725319.1, WP_067728660.1, WP_084268782.1, WP_084268770.1, WP_067727106.1, WP_067727795.1, WP_067730029.1, WP_084268844.1, WP_067727934.1, WP_067730632.1